L-tryptophan biosynthesis in Comamonas antarctica

Class: Amino-acid biosynthesis. Proteins placed by automatic annotation (unreviewed entries).

Sub-pathway: L-tryptophan from chorismate
Step 1 of 5: anthranilate synthase (EC 4.1.3.27). Genes: trpE (HUK68_01085, A0A6N1WZU4)
  chorismate + L-glutamine = anthranilate + pyruvate + L-glutamate + H(+) [RHEA:21732]
Step 2 of 5: anthranilate phosphoribosyltransferase (EC 2.4.2.18). Genes: trpD (HUK68_01100, A0A6N1X0L0)
  N-(5-phospho-beta-D-ribosyl)anthranilate + diphosphate = 5-phospho-alpha-D-ribose 1-diphosphate + anthranilate [RHEA:11768]
Step 3 of 5: phosphoribosylanthranilate isomerase (EC 5.3.1.24). Genes: trpF (HUK68_14565, A0A6N1X7D5)
  N-(5-phospho-beta-D-ribosyl)anthranilate = 1-(2-carboxyphenylamino)-1-deoxy-D-ribulose 5-phosphate [RHEA:21540]
Step 4 of 5: indole-3-glycerol-phosphate synthase (EC 4.1.1.48). Genes: trpC (HUK68_01105, A0A6N1WX99)
  1-(2-carboxyphenylamino)-1-deoxy-D-ribulose 5-phosphate + H(+) = (1S,2R)-1-C-(indol-3-yl)glycerol 3-phosphate + CO2 + H2O [RHEA:23476]
Step 5 of 5: tryptophan synthase (EC 4.2.1.20). Genes: trpA (HUK68_14575, A0A6N1X3J2), trpB (HUK68_14570, A0A6N1X6T4)
  (1S,2R)-1-C-(indol-3-yl)glycerol 3-phosphate + L-serine = D-glyceraldehyde 3-phosphate + L-tryptophan + H2O [RHEA:10532]
